Lipoprotein biosynthesis (N-acyl transfer) in Paradevosia tibetensis

Class: Protein modification. Proteins placed by automatic annotation (unreviewed entries).

Member: apolipoprotein N-acyltransferase (EC 2.3.1.269). Genes: lnt (FNA67_21490, A0A5B9DTS8)
  N-terminal S-1,2-diacyl-sn-glyceryl-L-cysteinyl-[lipoprotein] + a glycerophospholipid = N-acyl-S-1,2-diacyl-sn-glyceryl-L-cysteinyl-[lipoprotein] + a 2-acyl-sn-glycero-3-phospholipid + H(+) [RHEA:48228]
